glutathione-glutaredoxin redox reactions

Organism: Sorghum bicolor
Source: SorghumBicolorCyc table of 20230103 (computationally predicted pathway/genome database)

Identifier: GLUT-REDOX-PWY
Pathway class: Reductant Biosynthesis
Evidence in the reference record: experimental

Summary (from the reference record of this pathway):
General background Thiols play several major roles in the cell; they help maintain the redox balance, keep a reduced environment, fight reactive oxygen and nitrogen species, and they are involved in the detoxification of many other toxins and stress-inducing factors (see glutathione-mediated detoxification ). In most organisms, the major thiol is the tripeptide glutathione (γ-Glu-Cys-Gly, known as GSH). Most of the glutathione pool is kept in its reduced form. For example, in E. coli, the ratio of reduced to oxidized glutathione is 200:1[PMID 11544348]. The functionality of GSH largely depends on its being in a reduced form. About this pathway Oxidative damage to proteins often results in the formation of mixed disulfides within the polypetides. A primary defense against this damage is mediated by the action of GSH-dependent thiol-disulfide oxidoreductases, also called thioltransferases and best known as glutaredoxins (Grx). These proteins reduce the protein disulfide groups back to their native form [PMID 9571241]. Functional glutaredoxins have been identified in poplar. In vitro assays have confirmed the ability of at least one poplar Grx to can transfer electrons to selected enzymes [PMID 12626113] and GSH and glutathione reductase are added to these reactions to maintain a pool of reduced glutaredoxin [PMID 14675753]. The glutaredoxins, which are oxidized during this process, are reduced back to active form with electrons that are donated by reduced GSH molecules. In this reaction, two molecules of the reduced form GSH are oxidized, condensing into the single molecule glutathione disulfide. The disulfide is reduced back into two individual GSH molecules by the action of the enzyme glutathione reductase. Protein structure determination experiments provide evidence that poplar Grx binds to GSH [PMID 12777768, 17460036]. Another redox cycle involving glutathione, which is found in eukaryotic organisms, is described in glutathione-peroxide redox reactions.

Reactions in order:
1. 2 glutathione + an oxidized glutaredoxin => glutathione disulfide + a reduced glutaredoxin (EC 1.8.4; PRODISULFREDUCT-A-RXN; spontaneous)
2. a protein with a disulfide bond + a reduced glutaredoxin => a protein with reduced L-cysteine residues + an oxidized glutaredoxin (EC 1.8.4; RXN0-7271)
   enzyme: glutaredoxin, encoded by Sobic.003G031900, Sobic.008G117400, Sobic.008G118000, Sobic.004G001800, Sobic.001G258400

Genes (5): Sobic.003G031900, Sobic.008G117400, Sobic.008G118000, Sobic.004G001800, Sobic.001G258400
